Cell cycle organisation > mitosis and meiosis > sister chromatid separation > cohesin regulator complex
Eragrostis curvula, MapMan bin assignment (PLAZA 5.0)

Identifier: 13.3.4.1
Parent bin: Cell cycle organisation > mitosis and meiosis > sister chromatid separation
Child terms with annotated genes: Cell cycle organisation > mitosis and meiosis > sister chromatid separation > cohesin regulator complex > component SMC1/TTN8 (2); Cell cycle organisation > mitosis and meiosis > sister chromatid separation > cohesin regulator complex > component SMC3/TTN7 (8); Cell cycle organisation > mitosis and meiosis > sister chromatid separation > cohesin regulator complex > mitotic-specific Kleisin-type component SCC1 (3); Cell cycle organisation > mitosis and meiosis > sister chromatid separation > cohesin regulator complex > meiotic-specific Kleisin-type component SYN1 (2); Cell cycle organisation > mitosis and meiosis > sister chromatid separation > cohesin regulator complex > component SCC3 (5)

Cell cycle organisation > mitosis and meiosis > sister chromatid separation > cohesin regulator complex > component SMC1/TTN8 (2):
EJB05_06599, EJB05_31263

Cell cycle organisation > mitosis and meiosis > sister chromatid separation > cohesin regulator complex > component SMC3/TTN7 (8):
EJB05_00754, EJB05_29099, EJB05_29114, EJB05_29119, EJB05_29130, EJB05_29149, EJB05_29155, EJB05_57464

Cell cycle organisation > mitosis and meiosis > sister chromatid separation > cohesin regulator complex > mitotic-specific Kleisin-type component SCC1 (3):
EJB05_38983, EJB05_06047, EJB05_08654

Cell cycle organisation > mitosis and meiosis > sister chromatid separation > cohesin regulator complex > meiotic-specific Kleisin-type component SYN1 (2):
EJB05_36345, EJB05_36361

Cell cycle organisation > mitosis and meiosis > sister chromatid separation > cohesin regulator complex > component SCC3 (5):
EJB05_26938, EJB05_01095, EJB05_26228, EJB05_01109, EJB05_26779
